# Protein biosynthesis > translation initiation > Pre-Initiation Complex (PIC) module > eIF2 Met-tRNA binding factor activity > eIF2-GDP recycling complex (eIF2B) > component eIF2B-alpha

Organism: Secale cereale
Source: MapMan bin assignment (PLAZA 5.0)

Genes assigned to this bin (1):
- GWHGASIY025073

Identifier: 17.4.1.2.3.1
Parent bin: Protein biosynthesis > translation initiation > Pre-Initiation Complex (PIC) module > eIF2 Met-tRNA binding factor activity > eIF2-GDP recycling complex (eIF2B)
